Organism: Leptolyngbya boryana IAM M-101, genome GCF_002142475.1 (Cyanobacteriota); 5 of 8 orthologous groups of one pathway present.

- MET3, Sulfate adenylyltransferase small subunit (COG2046; EC 2.7.7.4): LBWT_RS13250 (WP_017288682.1, 387 aa)
- CysH, Phosphoadenylyl sulfate (PAPS) reductase (COG0175; EC 1.8.4.8): LBWT_RS24460 (WP_026148413.1, 247 aa)
- CysI, Sulfite reductase beta subunit (hemoprotein) (COG0155; EC 1.8.1.2): LBWT_RS10930 (WP_026148762.1, 583 aa), LBWT_RS12020 (WP_017288935.1, 654 aa), LBWT_RS26925 (WP_017285774.1, 424 aa)
- CysE, Serine acetyltransferase (COG1045; EC 2.3.1.30): LBWT_RS11565 (WP_017289025.1, 237 aa), LBWT_RS13225 (WP_225885690.1, 214 aa), LBWT_RS26495 (WP_017285866.1, 257 aa)
- CysK, Cysteine synthase (COG0031; EC 2.5.1.47): LBWT_RS03030 (WP_017290783.1, 330 aa), LBWT_RS06985 (WP_017289977.1, 311 aa), LBWT_RS12900 (WP_017288755.1, 321 aa), LBWT_RS20125 (WP_017287293.1, 328 aa)
Not found in this genome: CysN (COG2895), CysC (COG0529), CysJ (COG0369)

Pathway or system: Cysteine biosynthesis.
